Organism: Algorimicrobium echini. Proteins placed by automatic annotation (unreviewed entries).

Sub-pathway: L-threonine from L-aspartate
Step 1 of 5: aspartate kinase (EC 2.7.2.4). Genes: SAMN04487989_101925 (A0A1I4ZMS9)
  L-aspartate + ATP = 4-phospho-L-aspartate + ADP [RHEA:23776]
Step 2 of 5: aspartate-semialdehyde dehydrogenase (EC 1.2.1.11). Genes: asd (SAMN04487989_101729, A0A1I4ZCU9)
  L-aspartate 4-semialdehyde + phosphate + NADP(+) = 4-phospho-L-aspartate + NADPH + H(+) [RHEA:24284]
Step 3 of 5: homoserine dehydrogenase (EC 1.1.1.3). Genes: SAMN04487989_1011147 (A0A1I4ZWR2)
  L-homoserine + NAD(+) = L-aspartate 4-semialdehyde + NADH + H(+) [RHEA:15757]
  L-homoserine + NADP(+) = L-aspartate 4-semialdehyde + NADPH + H(+) [RHEA:15761]

Pathway: L-threonine biosynthesis (amino-acid biosynthesis) in Algorimicrobium echini.
